Regulon: PK12757.1 targets
Species: Cannabis sativa
Database: PlantRegMap
Method: promoter scan with the factor's binding motif, no further support

Genes with the motif in their promoter (2054):
PK13172.1, PK00987.1_2, PK28687.1_2, PK12024.1, PK09470.2_2, PK22297.1_2, PK02744.1, PK00463.1_2, PK17510.1_3, PK20869.1_2, PK23908.2, PK09857.1_4, PK00169.1_2, PK27561.1_3, PK08586.1_2, PK10760.1, PK14373.1, PK08154.1_3, PK07180.1, PK09599.1_2, PK15752.1_2, PK16291.1_2, PK20902.1_2, PK03404.1, PK02472.2,
PK10754.1, PK18507.1, PK06165.1, PK17776.1, PK20307.1, PK05623.1, PK21314.1, PK20185.1_3, PK01005.2, PK14993.1, PK02169.2, PK11857.1_2, PK11110.1_2, PK18860.1_12, PK00850.1, PK01723.1, PK15964.1_6, PK01005.1, PK14152.1, PK04184.1_4, PK10184.1, PK04501.2, PK02684.3_2, PK06896.4, PK29009.1,
PK14478.1, PK20273.1, PK01023.14_52, PK20717.5_5, PK20717.5_2, PK12800.1, PK13820.1_4, PK23499.1, PK23155.1_2, PK10760.2, PK05890.1, PK22622.2, PK24034.1_3, PK09390.2_2, PK23343.1, PK00041.1, PK17846.3, PK02677.1_99, PK18335.1_3, PK12618.1_4, PK28184.1_4, PK10819.1_2, PK19588.1_2, PK00908.1_2, PK13296.2,
PK07817.2, PK06028.1, PK18448.1_2, PK11462.1, PK12251.1_4, PK02809.1, PK21449.3_3, PK22270.1_3, PK25395.1, PK12096.1, PK17599.1_2, PK12726.2, PK28087.1, PK18731.1, PK12188.1_4, PK02677.2_193, PK01295.1_7, PK02689.2_2, PK03168.1_4, PK27843.1, PK20869.2_2, PK01376.2, PK03391.2, PK07258.1, PK00278.1,
PK28399.1, PK24887.1_5, PK08224.1, PK21239.2, PK09615.1_2, PK16063.1, PK21082.1, PK12671.1_2, PK29636.1, PK00544.1, PK18731.1_2, PK09434.1_4, PK22206.3_2, PK23656.1, PK15822.1, PK25995.1_3, PK00416.1_2, PK22828.1_2, PK07993.3_2, PK01087.2, PK19487.1_2, PK16299.1_79, PK01542.2_4, PK19716.1_3, PK28630.1,
PK11299.1, PK27860.1_2, PK05306.1, PK24328.1_2, PK22003.1_3, PK20078.1_8, PK05868.1, PK08820.1_3, PK10600.1, PK28996.1_2, PK07609.1, PK05896.1, PK13820.3_2, PK02658.1, PK15996.6, PK25994.1_2, PK09984.2, PK06260.1_2, PK25167.1, PK00766.1_2, PK07450.1_2, PK22650.1, PK14645.4, PK03313.1, PK02787.1_6,
PK21439.1_5, PK24434.2, PK15626.1_2, PK16571.1_3, PK22729.1, PK10527.2, PK14492.1, PK14575.2, PK02684.2_2, PK25183.1, PK26945.1, PK10983.5_32, PK28153.1, PK05344.4_3, PK24149.1, PK26884.1, PK24036.1, PK02137.1_2, PK25448.1_3, PK00423.1, PK03558.1_2, PK19321.3, PK11368.1, PK23659.1_2, PK15738.2_24,
PK21000.1, PK19239.1, PK05576.1, PK01838.1, PK17267.2, PK01449.1, PK11102.1_3, PK10993.1, PK28604.1, PK23357.3, PK11048.1, PK09334.1, PK19716.2_2, PK02156.1_2, PK23352.1_3, PK29518.1_3, PK24943.1_2, PK00447.1, PK09082.1, PK22622.2_2, PK22195.1_4, PK26900.1_2, PK21544.1, PK12631.4, PK14658.1_2,
PK04237.1, PK16888.1_2, PK15117.2, PK27078.1, PK08108.1_4, PK15823.1_2, PK14396.1, PK14726.3, PK06415.1, PK21113.1, PK16818.1_5, PK16323.1_2, PK08614.1, PK14604.1_2, PK08612.1_3, PK02311.2_2, PK10881.1, PK13928.1, PK20428.1, PK01615.5, PK23084.1, PK00713.2_2, PK00829.1, PK25452.1, PK20870.1,
PK09514.1_3, PK09142.2, PK29486.1, PK17609.1, PK15442.1_3, PK29625.1_2, PK05202.1_2, PK15178.1, PK22068.1_2, PK00260.1_166, PK15240.1_3, PK11604.1_3, PK28250.1_4, PK06402.1, PK18681.1_2, PK20370.1, PK22114.1_5, PK11544.2, PK07621.2_4, PK15274.1_2, PK06266.1, PK05094.3_6, PK06794.1, PK05182.3, PK17520.2,
PK05607.2, PK11018.1_42, PK23595.1_4, PK04288.1, PK00882.1, PK10712.7_2, PK14502.1_5, PK02367.3, PK07993.2_2, PK19097.1_2, PK27024.1_3, PK05906.1_3, PK16886.1_3, PK10073.41, PK16701.1_5, PK27124.1, PK25500.1, PK02502.1_2, PK13134.1, PK01069.1, PK20846.1, PK23363.2, PK28189.1_3, PK05726.1, PK03885.2,
PK05709.2, PK07040.2_10, PK06129.2, PK07931.2, PK26696.1, PK05612.2_2, PK24580.1, PK21648.1, PK05985.1_7, PK05225.2_3, PK02447.1_3, PK17387.1, PK05092.1, PK02119.1, PK20788.1_3, PK18040.1_2, PK05895.1_3, PK14454.2, PK00960.1, PK17303.1, PK05344.4, PK16886.1, PK05219.3, PK24095.1_2, PK06429.2_2,
PK13242.1_2, PK09989.1_4, PK01835.1, PK24459.1, PK25168.1_3, PK00768.1_2, PK11708.2_2, PK14698.2, PK18093.1_2, PK11502.2, PK08490.1, PK07639.4, PK15311.2_3, PK06897.1, PK27784.1, PK18018.4, PK11915.1, PK15287.1_2, PK05802.1, PK14396.1_2, PK01671.1_2, PK20574.4_4, PK13544.1, PK09303.1_2, PK12338.1_3,
PK04039.1_4, PK07020.4, PK08323.1_2, PK07551.1_2, PK10061.1_5, PK12841.1, PK08690.1, PK04200.2_2, PK04314.2_2, PK20902.1, PK17472.1_2, PK11132.1, PK15926.3_2, PK21657.2_3, PK20902.2, PK16713.1_5, PK04612.1_2, PK03615.1, PK07737.1, PK19578.1, PK23004.1_7, PK13478.1, PK16196.1, PK11683.1, PK26538.1,
PK11141.1_2, PK06906.2_2, PK12110.4_2, PK27574.1, PK21826.1_2, PK06571.1_3, PK17609.1_3, PK23599.1_3, PK05458.1, PK27009.1, PK26900.1_5, PK04695.3, PK08345.1_2, PK13366.1_2, PK06723.1, PK08777.1, PK01912.1, PK14516.1, PK19072.1_2, PK27007.1, PK05485.1_3, PK22019.1_3, PK18123.1, PK24943.1, PK07705.1,
PK21217.1, PK09297.1, PK17970.1_5, PK10935.4_3, PK14426.2, PK02913.2_2, PK01886.2_3, PK26240.1, PK02779.1, PK28295.1, PK07450.3, PK06028.1_2, PK04524.1, PK07049.1, PK03315.2, PK14698.1, PK17315.1, PK18609.1, PK20485.1_2, PK00099.1, PK10262.1, PK00702.13, PK14276.1_4, PK28404.1, PK08340.1_4,
PK18507.1_2, PK11502.1, PK00075.1_3, PK04282.1, PK24808.1_3, PK19267.1_2, PK07651.2, PK23293.1, PK02415.1_2, PK13179.1, PK04448.1, PK11693.1, PK16399.2_2, PK22694.1, PK12707.1_5, PK13917.1, PK28467.1, PK01545.2_2, PK07776.1_2, PK25319.1, PK14132.1, PK06614.4_81, PK10744.1, PK11683.1_2, PK02380.2_2,
PK08247.1, PK18433.1_2, PK07753.1, PK14089.1_3, PK08720.1, PK06151.1_2, PK11691.1_4, PK14641.1_5, PK23963.8, PK14089.1_2, PK18923.1_4, PK25651.1, PK09334.2, PK19749.1, PK10736.1, PK23089.1_3, PK11712.1, PK03325.2_8, PK03596.1_2, PK13561.1_4, PK06307.1, PK00735.3, PK27446.1, PK03325.2_3, PK05631.1_2,
PK16713.3, PK29518.9, PK02689.2, PK05094.2_5, PK12618.2, PK22088.1_2, PK04426.1, PK17167.1_2, PK01023.9, PK10073.41_2, PK25121.1_3, PK13856.1, PK02534.1_6, PK25014.1_3, PK08870.1, PK19716.2_4, PK27650.1_2, PK10333.2, PK29718.1_2, PK05612.2, PK10699.1, PK03003.1, PK05080.2, PK17949.1, PK16213.2,
PK16423.1_4, PK22082.1, PK20995.1, PK24620.1_2, PK19267.1, PK14348.1, PK10123.1, PK05856.1_2, PK24871.1, PK19294.1, PK05843.1_5, PK25049.1, PK10004.1_4, PK15376.1_2, PK02295.1_2, PK01512.1, PK16870.1, PK07547.1, PK26328.1_2, PK14426.1_2, PK16057.1_2, PK23258.1_5, PK08036.1_4, PK05218.1_2, PK23315.1,
PK17030.1_2, PK04665.1, PK26036.1_4, PK25363.1, PK09824.1, PK20617.1_4, PK04017.1, PK18751.1_5, PK20737.1, PK28159.1_2, PK02318.1_3, PK01023.14_129, PK20608.1, PK05709.1_2, PK06009.2, PK13502.1, PK12931.1_3, PK20737.1_3, PK25774.1, PK23039.1, PK20526.1_2, PK20247.1_4, PK16637.1_2, PK14772.1, PK20717.5_3,
PK16342.1_2, PK20569.1_2, PK16275.1, PK02812.3, PK01392.1, PK26365.2, PK05216.1, PK11677.1, PK11421.1_2, PK23200.1, PK03534.1, PK20902.2_2, PK17467.1, PK12903.1, PK10935.4, PK02093.1, PK16545.1_2, PK06588.1_4, PK22908.1, PK15741.1, PK15828.1, PK05163.1_2, PK25595.1_3, PK23545.1, PK25255.1,
PK17354.1_2, PK28343.1_2, PK06959.1, PK09118.1_2, PK11601.2, PK02677.2_142, PK18086.1, PK01381.10, PK07108.1, PK13227.1, PK02987.4_82, PK08108.1, PK05526.1, PK07621.1_6, PK28087.1_2, PK06893.1, PK10944.1, PK09514.1_4, PK19716.2_3, PK02534.1_4, PK23472.1_2, PK09465.1, PK23357.2, PK12251.1_2, PK03944.3,
PK08465.1, PK24107.2_2, PK06659.1_2, PK25620.1_2, PK22016.1_2, PK17589.1_2, PK17187.1, PK14078.1, PK06744.1, PK01904.1_2, PK18647.1_2, PK05318.1, PK02278.2, PK00106.1_2, PK04130.2, PK17195.1, PK06926.1_4, PK14658.1, PK05806.1_2, PK00547.1_5, PK21640.1, PK19765.1, PK09106.1, PK12778.1_3, PK00929.1,
PK02137.1_4, PK06769.2, PK26131.1, PK21645.1, PK01320.5, PK07012.1_4, PK08823.1_3, PK25832.1_2, PK13509.1_2, PK25869.1_2, PK05381.1_4, PK13769.1, PK29218.1_2, PK23363.1, PK28927.1_3, PK13971.3_2, PK03562.1, PK06519.1, PK04077.2, PK04041.1, PK26036.1, PK15676.2, PK01956.1_4, PK01138.1_3, PK00306.2,
PK11890.1, PK28241.1, PK15472.1_2, PK06659.1, PK18263.1, PK12601.1_2, PK13820.2_4, PK03129.1_2, PK08291.1, PK08422.1_2, PK04131.1, PK26549.1, PK01848.1_5, PK03885.1_2, PK03232.2_2, PK13065.1, PK10070.4, PK11879.1_2, PK10351.1_2, PK09511.1, PK25713.1, PK06398.1_2, PK06316.1, PK16085.1, PK09338.1,
PK27371.1_2, PK18407.1_2, PK01023.13_7, PK10944.2, PK03859.1_3, PK00868.1_2, PK12396.2, PK05745.1_2, PK23004.2_3, PK10987.1_2, PK02271.1_3, PK02366.4_2, PK10983.5_8, PK16299.1_363, PK14200.1, PK04771.1_2, PK20683.1_12, PK11976.1_2, PK08973.1_2, PK00826.1_2, PK03051.1, PK11668.1, PK16836.1_3, PK12417.1, PK04378.1_2,
PK27950.1, PK04344.1, PK02677.2_50, PK05286.1, PK05361.1_2, PK12425.2, PK06320.1_3, PK12188.1_7, PK28234.1, PK00463.1, PK24670.1, PK29456.1_6, PK14397.2, PK00408.1, PK22114.1_6, PK15839.1_3, PK06244.1_2, PK09982.2, PK29647.1_5, PK05237.1, PK00439.1, PK20617.1_2, PK02960.1_3, PK29624.1_5, PK04946.1_2,
PK18514.2, PK02711.1, PK22767.1_2, PK20800.2, PK11409.1_2, PK07255.1_3, PK07796.1, PK17520.1, PK26020.1_2, PK24628.1, PK08526.1_6, PK26240.1_2, PK21693.1_2, PK16713.1_4, PK21007.1_2, PK22650.1_3, PK26389.2_2, PK21355.1, PK22794.1, PK14361.2_2, PK15066.2, PK19716.1_4, PK02798.1_2, PK26395.1, PK09162.1_2,
PK04384.1_4, PK22066.1, PK06288.1_2, PK18636.1, PK26133.1_2, PK21685.1_2, PK03274.1_2, PK17641.1_2, PK02380.3_2, PK08794.2, PK19072.2_2, PK07450.3_2, PK01848.2_4, PK10073.8, PK09458.3, PK26668.1, PK00896.1_2, PK04249.1_2, PK01552.1_2, PK24805.1, PK28654.1_2, PK07814.1, PK01787.1, PK08126.1, PK03358.1_2,
PK08871.1, PK04855.1_2, PK02367.1, PK02950.1_2, PK13887.1_2, PK12690.1, PK23114.1, PK25327.1, PK07993.1_2, PK20802.1_2, PK08823.1_2, PK07000.1, PK25834.1_54, PK15998.1, PK27798.1_2, PK27033.2_2, PK10288.2, PK27271.1_3, PK09917.1, PK13023.1_2, PK20966.1, PK07517.1, PK17573.1, PK19825.1_5, PK00868.1,
PK25084.1, PK10944.1_3, PK24630.1_2, PK06794.1_2, PK20724.1_2, PK23355.1, PK01026.1_2, PK02910.1_3, PK18836.1_2, PK28517.1_2, PK08691.1_26, PK23602.2, PK06693.2_7, PK04448.2, PK14089.1, PK01026.2, PK20642.1_2, PK14335.1, PK10100.1_4, PK25574.1, PK02913.3_2, PK02355.1, PK29320.1, PK20118.1_2, PK05092.1_2,
PK00106.2_2, PK26456.1, PK15724.1_2, PK01407.1_2, PK11823.3_2, PK08010.1, PK16254.1_3, PK03235.1_4, PK18103.2, PK06342.2, PK01129.2, PK26036.1_7, PK22691.1, PK24030.1, PK11108.1, PK05895.1_2, PK25574.1_2, PK21824.1_2, PK03726.2_2, PK07726.1, PK00723.1_2, PK04793.1, PK16024.1, PK29547.1, PK15648.1_2,
PK22019.1_2, PK16545.1, PK08874.1, PK29759.1_2, PK16272.1, PK08126.1_2, PK09479.1, PK01895.1, PK07450.1, PK01204.4, PK02267.1_5, PK28578.1_3, PK12931.1_2, PK25653.1, PK13420.1, PK14092.2, PK05371.2, PK05709.1, PK04606.1, PK25767.1, PK04121.2, PK06921.1, PK00128.4, PK02153.1, PK14907.1,
PK29624.1_6, PK01141.2_2, PK07502.1, PK03315.1, PK01786.1_3, PK07791.1_2, PK29568.1, PK28767.1_2, PK09359.1_2, PK23244.1, PK00441.1_3, PK11652.1_5, PK17789.1, PK14787.1, PK13284.1, PK08174.1_2, PK05266.1, PK06322.1, PK08513.1, PK03235.1_3, PK01970.1_47, PK20745.1_2, PK23517.1, PK29109.1, PK00106.2,
PK06050.1_2, PK19401.1, PK01023.14_141, PK25867.1_2, PK17510.1_2, PK25817.1, PK13016.1, PK19547.1, PK23352.1_2, PK06329.1, PK05304.1, PK17369.1_29, PK11631.2_2, PK18040.1, PK18694.1, PK09827.1, PK00153.1, PK27862.1, PK22881.1, PK00848.1, PK10964.1, PK13622.1_3, PK16073.1_17, PK24017.1_3, PK17472.1_4,
PK02640.4_2, PK04992.1_4, PK24326.1_3, PK08526.1_4, PK15606.1_9, PK05898.2, PK08516.1_3, PK20207.1_2, PK22724.1, PK23320.1_2, PK07621.3, PK12676.2_3, PK17500.1, PK13085.1_2, PK07502.2, PK03357.3, PK18448.1, PK20526.1_3, PK29033.1, PK10604.2_4, PK19977.1_2, PK23352.1, PK12671.2_2, PK08108.2, PK04200.2,
PK19491.1, PK13035.1_5, PK21353.2_3, PK18639.1, PK01329.1_2, PK18103.2_2, PK28748.1_2, PK03885.1, PK01786.1_7, PK07969.1, PK23447.1, PK03026.2_2, PK17075.1_2, PK10351.1_3, PK14092.1, PK22868.1_2, PK01995.1, PK10701.1_4, PK14736.1_2, PK00192.1, PK05224.1, PK13697.1, PK16217.1, PK16886.2, PK02855.1,
PK26717.1_2, PK02576.1_2, PK26775.1_3, PK24591.1_2, PK28413.1, PK20923.1_4, PK02447.1_7, PK05802.2, PK07551.2, PK04861.4, PK00526.1, PK25182.1_2, PK22508.1_2, PK20813.1, PK06866.1_3, PK27376.1, PK20503.1_2, PK27449.1, PK05607.1_2, PK12447.1, PK02004.1_4, PK25308.1, PK10438.2, PK02295.2, PK05806.1_5,
PK10073.37, PK01324.1_4, PK20814.1_3, PK27752.1_2, PK04918.1_4, PK11056.3, PK06588.2_2, PK24219.1, PK04314.1_2, PK25450.1_2, PK02776.1, PK00128.6, PK25906.1_2, PK05526.2, PK02278.2_4, PK11108.1_2, PK29184.1, PK01904.4, PK24088.1, PK00723.1, PK16275.1_2, PK03772.1_2, PK13023.2_2, PK01324.1, PK22088.2_4,
PK10438.1, PK26328.1, PK00265.1_3, PK04718.1, PK25243.1, PK04077.1, PK02387.1, PK20788.1_4, PK13050.1, PK08180.1_2, PK12753.1, PK04779.1_2, PK18414.1, PK15996.13, PK16330.1_2, PK20814.1_5, PK16592.1, PK11285.4, PK13971.3, PK14605.1, PK24299.2, PK13025.1, PK25182.1_3, PK02395.1, PK20966.1_2,
PK20323.1, PK10701.1, PK21791.2_2, PK16393.1_2, PK01237.7, PK06998.1_2, PK06900.2, PK22844.1, PK16130.1, PK04019.2, PK28092.1_4, PK07141.1, PK06129.4_3, PK01688.1, PK02640.4, PK09192.1, PK27386.1_2, PK12273.2_3, PK01651.3_2, PK01207.1, PK03233.1, PK22868.1, PK14665.3_2, PK03315.3, PK00486.1,
PK26413.1, PK03581.1, PK04598.2, PK11195.2, PK26900.1, PK28905.1, PK04992.1_2, PK21657.3_2, PK28259.1, PK18751.1_4, PK17476.1, PK02677.2_70, PK15989.1, PK13546.1_2, PK10944.2_2, PK19475.1, PK04130.1, PK03141.2_3, PK22794.1_2, PK00351.3_2, PK20441.1, PK04580.1, PK12348.3, PK28011.1, PK01028.16,
PK16446.1_2, PK11374.1_2, PK25903.1, PK09089.1_3, PK21815.1_2, PK07030.1, PK05041.1_2, PK24488.1_2, PK06614.4_147, PK02413.1_4, PK18549.1_49, PK02987.4_175, PK02393.1_4, PK06887.1_3, PK28151.1, PK19393.1_2, PK11285.4_2, PK02110.3, PK01300.2, PK03745.1, PK11977.1, PK28675.1_3, PK07009.1, PK08320.1, PK16696.1_2,
PK18166.1_2, PK22681.1_4, PK10490.2_2, PK25581.1_2, PK28890.1, PK03242.3, PK01013.1, PK17075.1, PK06891.1, PK15227.1, PK00484.1, PK28130.1, PK25906.1, PK22371.1, PK20917.3, PK14672.1_2, PK11101.1_4, PK07752.1_2, PK09966.1_2, PK08544.1, PK11574.1_2, PK00634.1, PK12251.1_6, PK23046.1_2, PK05607.2_2,
PK10701.2_2, PK01970.1_36, PK16393.1, PK11410.3, PK03024.1, PK24434.3, PK15252.1, PK20256.1_2, PK14361.1_2, PK09507.1_2, PK18073.2, PK12207.1, PK11913.1, PK04807.1, PK02157.2_2, PK19431.1, PK11852.1_3, PK16643.1, PK06169.1, PK02677.1_115, PK05076.2, PK05070.1, PK26507.1_2, PK09601.1, PK23178.1_3,
PK23736.1_2, PK07493.1, PK28630.1_2, PK19294.1_2, PK16299.1_256, PK20569.1, PK06154.1, PK29216.1, PK28675.1_2, PK09458.2, PK12428.1, PK21061.1, PK02157.1_6, PK20376.1, PK18974.1, PK16055.1, PK04533.1_4, PK11141.1, PK25620.1, PK25371.1, PK02355.1_2, PK08278.1_3, PK16099.1, PK14518.1_2, PK06260.1,
PK02950.1, PK18194.1_3, PK22673.1_4, PK00742.1, PK01542.1, PK16931.2, PK14773.1_3, PK10678.1_2, PK20714.1, PK09129.1_3, PK23236.1_2, PK00408.2, PK02087.1_2, PK01325.1, PK23944.1, PK25539.1, PK22056.1_3, PK11161.1, PK17825.2, PK19420.1, PK29636.1_2, PK02677.1_108, PK07375.1, PK24107.1_2, PK26320.1_2,
PK04771.1_4, PK09629.1_2, PK06166.1_2, PK05361.2_2, PK00599.2_3, PK14993.1_3, PK04963.1_2, PK06080.1, PK11574.1_3, PK22206.3_3, PK17846.3_2, PK15204.1, PK14178.1, PK15677.1_2, PK17225.1_3, PK23284.1, PK13773.2, PK21353.2_2, PK01471.2, PK10855.1_4, PK29052.1, PK11206.1_8, PK19478.1_3, PK02220.1_2, PK06342.2_2,
PK23695.1_2, PK00536.1, PK19496.1_4, PK01538.1, PK15066.1, PK06129.4_2, PK29130.1, PK04313.1, PK05554.2, PK01310.1_2, PK11574.2_3, PK09178.1_3, PK01349.1, PK17069.1_2, PK23194.1_2, PK07040.2_2, PK29796.1, PK29866.1_2, PK27241.1_3, PK04592.2, PK13366.1, PK27485.1_2, PK29775.1_2, PK01389.1_2, PK02042.3,
PK05818.1_2, PK27717.1, PK15521.1_2, PK06768.2, PK29799.1, PK08820.1_2, PK02677.1_114, PK26036.1_2, PK10256.1, PK00169.1, PK02304.1_3, PK10486.1_2, PK04708.1, PK24030.1_2, PK15472.1, PK20256.1, PK12110.3_2, PK01381.7, PK13996.1_2, PK15998.1_2, PK29625.1, PK18860.1_9, PK20222.1, PK26749.1, PK28855.1,
PK24937.1_2, PK09917.1_2, PK26020.1, PK25807.1, PK24590.1, PK18451.2_3, PK11526.4, PK13583.1, PK00275.1_4, PK03772.1_4, PK00558.1_2, PK13747.2, PK20917.2, PK09695.2, PK11979.1, PK15255.1_2, PK11823.3, PK02677.1_102, PK02110.3_2, PK03454.1_2, PK27336.1, PK12838.1_2, PK19479.1_2, PK05877.1_3, PK28767.1_3,
PK02677.1_59, PK05905.1, PK08282.1, PK05692.1_2, PK24970.1_2, PK17970.1, PK05332.1, PK23150.1, PK27574.1_2, PK20503.1, PK08568.1, PK23132.1, PK08691.1_21, PK06080.1_3, PK23747.1_2, PK14647.1, PK15311.1_3, PK02380.1_5, PK09565.1_2, PK15376.1, PK17392.1, PK18838.1, PK28578.1, PK19298.1_2, PK16848.1,
PK16781.1, PK22673.1_2, PK05225.2_2, PK16668.1_2, PK22121.1_4, PK23946.1, PK01026.2_2, PK27508.1, PK06165.1_2, PK18772.1, PK22277.1, PK01671.1_3, PK03929.1, PK14790.2_2, PK14703.1_2, PK03304.2, PK03926.1_4, PK10044.1, PK08861.1, PK22081.1, PK00192.1_2, PK16299.1_353, PK10309.1, PK16836.1, PK18694.1_3,
PK07526.1, PK20569.1_3, PK05612.3_2, PK03141.2_2, PK16638.1, PK28687.1_4, PK00256.5_2, PK28748.1, PK11574.2_2, PK09518.2, PK17476.1_2, PK02913.2, PK12475.1, PK02789.1_2, PK12188.1_3, PK00882.1_2, PK07852.2, PK08000.1_2, PK24711.1, PK23178.1_2, PK15274.1, PK20433.1, PK17580.1, PK11995.1, PK14132.1_2,
PK13618.1, PK02252.1, PK17417.1_6, PK10744.1_2, PK20788.1_2, PK02677.2_143, PK15179.4, PK20890.1, PK22448.1_3, PK15648.1, PK04261.2, PK18762.1, PK08544.1_2, PK04464.1_3, PK29218.1, PK08378.1, PK21090.1_3, PK00291.3, PK20185.1_2, PK05219.1, PK03961.1_2, PK21307.1_2, PK18624.1, PK23599.1_4, PK20000.2,
PK18407.1, PK21604.1, PK03700.1_2, PK19716.2, PK22828.1, PK23877.1, PK18700.1, PK11934.1_5, PK00275.2_2, PK27093.1_3, PK12433.4, PK23224.1_2, PK26389.2, PK05122.3_2, PK12248.1, PK16203.1_2, PK02806.1, PK03060.1, PK12196.1_2, PK20141.1, PK00735.3_2, PK18958.1, PK29340.1, PK18343.1, PK05607.1_3,
PK12196.2_2, PK01848.2_3, PK00256.5, PK27416.2, PK16446.2_2, PK19491.1_2, PK00968.1_2, PK02640.2_2, PK09014.1, PK12263.2, PK24845.1_2, PK15492.1_2, PK10971.1, PK18102.1, PK12618.1_2, PK04424.1_2, PK01895.1_4, PK29168.1_3, PK21706.1, PK06926.1, PK21781.1_4, PK19509.2, PK26387.1, PK08320.1_2, PK11852.1,
PK09615.1, PK19846.1, PK09080.1_2, PK08033.1, PK04230.1, PK24992.1, PK27735.1, PK26402.1_5, PK26910.1_4, PK10983.5_20, PK19638.1, PK03325.1_3, PK10026.1, PK03944.3_3, PK06693.2_6, PK11120.2, PK08323.1_3, PK27506.1, PK20891.1, PK02429.1, PK28092.1_6, PK26696.1_2, PK04307.1, PK00826.1, PK18631.1,
PK03358.1_3, PK01790.1_2, PK05133.1_4, PK01776.1_2, PK10791.1_2, PK05745.1_3, PK19710.1, PK14602.2_2, PK24152.1, PK28446.1, PK02576.1, PK07579.1_4, PK23299.1_10, PK00106.3, PK20836.1_3, PK12676.1_3, PK01450.1_2, PK15338.1_2, PK04464.2_4, PK06244.1_3, PK23661.1, PK19902.1, PK00080.2, PK07354.2, PK11147.1,
PK12188.1_10, PK08180.1, PK24051.1, PK15117.1_2, PK15626.1, PK24870.1, PK16603.1_2, PK11739.1, PK19290.1, PK00297.1, PK19427.1_3, PK02709.1_2, PK21154.1, PK28621.1, PK12726.1_2, PK28328.1_2, PK25903.1_2, PK01441.1, PK27114.1, PK17530.1_4, PK23695.1, PK17392.1_2, PK12425.1, PK02413.1_3, PK06324.1,
PK02913.3, PK01624.1, PK26723.1, PK22976.1_2, PK03044.1_2, PK14478.1_3, PK17707.2_6, PK03959.1_2, PK00742.1_2, PK04068.1_4, PK08553.3, PK02829.1_2, PK02252.2, PK26725.1_2, PK21976.1_3, PK29518.4, PK25869.1, PK16925.1_2, PK00291.4, PK08339.1, PK09721.1, PK10604.1_5, PK12132.14, PK18099.1, PK21108.1,
PK15117.1, PK19393.1, PK01469.1_2, PK02689.1, PK10032.3, PK04188.1, PK16644.1, PK18018.2, PK22235.1, PK27033.1_3, PK16299.1_102, PK10023.2_2, PK22767.1, PK02980.2, PK14662.2, PK00265.1, PK23545.1_2, PK18433.1, PK22297.1, PK20764.1_2, PK15424.2, PK01545.1_3, PK26036.1_6, PK11708.2, PK06816.1,
PK04876.2_2, PK11421.1, PK03437.1, PK17982.1_2, PK04384.3_3, PK07930.2_2, PK16974.1, PK16696.1, PK17027.1_2, PK07660.2, PK01402.1_2, PK23578.1_3, PK25653.1_2, PK11857.1, PK10494.1, PK13313.1_5, PK24410.1, PK26834.1_3, PK10405.1, PK04042.4, PK07342.1, PK04257.1, PK06816.1_2, PK01542.3, PK23363.3,
PK11574.1_4, PK05216.1_2, PK27033.1_2, PK08794.1, PK09075.2, PK14361.2, PK16631.1, PK14041.1, PK05692.1, PK16537.1, PK08282.2_2, PK27976.1, PK23064.2_2, PK12590.1, PK14647.1_2, PK04261.2_2, PK05624.1, PK06261.1_2, PK23877.1_2, PK27798.1, PK25141.1, PK16758.1, PK12110.4, PK08329.1, PK01313.1,
PK25448.1_2, PK01320.4, PK27223.1, PK03242.3_2, PK06519.1_2, PK07621.3_2, PK01023.14_66, PK09260.1_9, PK18509.1_2, PK23088.1, PK29439.1, PK25356.1, PK09390.1_2, PK01141.2, PK15240.1, PK21699.1_4, PK03232.2, PK06438.1, PK10526.1, PK01026.1, PK04307.2, PK09142.4, PK12188.1_6, PK02534.1_2, PK08723.1_3,
PK26133.1, PK23802.1_5, PK00865.1, PK20846.1_5, PK04121.3, PK09972.1, PK16024.1_3, PK07984.1, PK12179.1, PK11725.1, PK19145.1_16, PK02677.2_125, PK03476.2_2, PK07497.2, PK03496.1_2, PK02184.1_2, PK12396.1, PK02677.1_42, PK03768.2, PK28697.1_2, PK08623.1, PK00283.1, PK10909.1_2, PK16299.1_217, PK23235.1,
PK14790.2, PK11056.1, PK01595.1, PK27737.1_3, PK26974.1_2, PK04743.2, PK11084.2, PK06015.2, PK13312.1_2, PK25600.1_2, PK06693.2_4, PK02053.1, PK09827.1_2, PK15525.2, PK03944.1_4, PK10831.1, PK07318.1_2, PK01948.1, PK01843.2, PK10073.5_2, PK26909.1, PK22065.1, PK12263.1, PK17846.1_3, PK28769.1,
PK05080.1, PK24073.1_6, PK09298.1, PK02902.5, PK19298.1_3, PK23829.1_2, PK00136.4_2, PK00191.1, PK15727.1, PK07579.2_3, PK06429.1_2, PK09457.1_2, PK05080.2_3, PK14442.1, PK22206.3, PK10987.1_3, PK20460.1, PK17369.9_8, PK10004.1, PK18073.2_2, PK21007.1, PK27326.1_2, PK13955.1_2, PK05040.1, PK05202.3_2,
PK16631.1_2, PK06154.1_2, PK23084.1_2, PK09458.3_2, PK14390.2, PK28432.1_2, PK11837.1, PK12412.1_3, PK09442.1_2, PK17543.1_2, PK16055.1_2, PK00702.17, PK02534.1, PK14993.1_2, PK20796.1_4, PK17104.1_4, PK06906.1_3, PK28782.1, PK24705.1, PK08278.1_2, PK17378.1, PK00306.2_2, PK03141.2, PK17077.1_3, PK14397.2_2,
PK29495.1_2, PK03168.2_2, PK10175.1, PK05709.2_2, PK20683.1_6, PK03750.1, PK02212.1, PK11604.1_2, PK00547.1, PK06588.1_2, PK26311.1, PK04334.1, PK15255.1, PK23381.1, PK28958.1, PK21374.1, PK12273.1_2, PK11206.1_3, PK17502.2, PK10527.1, PK29032.1_2, PK21449.3_2, PK05104.2, PK15541.1, PK00302.1_3,
PK04121.1, PK06523.1, PK15521.1, PK05392.1, PK00765.1, PK10603.1_4, PK14361.1_4, PK02247.2_2, PK26036.1_5, PK15907.1_3, PK08490.1_2, PK20470.1, PK07737.1_2, PK17970.1_3, PK28139.1, PK11368.1_2, PK15406.1, PK04685.2, PK21566.1_3, PK00169.1_3, PK23089.1, PK10514.1, PK19745.1, PK17077.2_3, PK02960.1_2,
PK03233.2, PK07375.1_5, PK02576.1_3, PK11420.1_3, PK11574.2_4, PK07681.1_2, PK14442.2, PK02677.2_135, PK29801.1_3, PK04437.1_13, PK16403.1_3, PK11120.1, PK07681.1, PK06261.1_3, PK03596.1_3, PK09984.1, PK14518.1, PK14773.1_2, PK07375.1_4, PK08753.4, PK27944.1, PK23673.1, PK05236.2_3, PK01751.1_2, PK22121.1_3,
PK27114.1_2, PK00191.1_2, PK01711.1_2, PK06344.1, PK17021.2, PK16637.1, PK10539.1_3, PK07457.1, PK11845.6_3, PK02199.2, PK11187.2, PK07202.1, PK27052.1, PK10309.1_2, PK29624.1, PK11544.3, PK28996.1, PK15422.1_2, PK06753.1_2, PK05122.1_2, PK08588.1, PK07526.1_2, PK26083.1, PK05612.1_2, PK06681.2,
PK06693.2, PK22034.1, PK29809.1, PK23005.1_2, PK21362.1, PK01916.1_2, PK18018.1, PK12133.1_3, PK04068.2_2, PK23363.3_2, PK19977.1, PK20204.1, PK21639.1, PK18451.1_2, PK16619.1_2, PK12433.4_2, PK08704.1, PK01329.1, PK09979.1_9, PK12766.1, PK10490.1_2, PK01842.1_4, PK19803.1, PK12026.1_4, PK00153.1_2,
PK28159.1_4, PK01719.4, PK09470.2, PK29214.1_4, PK27024.1, PK05554.1_2, PK21842.1, PK19631.2, PK15525.1, PK08101.2, PK20717.3, PK08526.1_5, PK13658.1_2, PK07930.1_5, PK18434.1_3, PK04876.2, PK18414.1_2, PK12374.3, PK08108.1_3, PK26067.1_3, PK10198.4_3, PK16291.1, PK27350.1, PK07040.2_9, PK29496.1,
PK08154.2_4, PK10123.1_2, PK05699.1, PK06164.1, PK00599.2_2, PK14756.4_2, PK08531.1_2, PK12096.1_2, PK15972.1, PK00484.2, PK06588.2_3, PK08108.2_3, PK21168.1, PK01087.3, PK01552.1, PK11187.1, PK17267.1, PK23363.1_2, PK25130.2, PK06693.2_5, PK17092.1, PK23078.1_2, PK10673.1_2, PK12554.2, PK23357.1_3,
PK03310.1, PK00898.1_3, PK18974.1_2, PK21121.1, PK10754.3, PK12302.1_4, PK22174.1_2, PK13206.1_2, PK09364.1, PK03325.1_6, PK07009.1_2, PK15512.1, PK02169.1, PK28012.1, PK27660.1, PK11261.2_8, PK15507.1, PK04039.3_2, PK26910.1_3, PK17225.1_2, PK17507.5_2, PK05318.1_2, PK04331.1, PK15924.1_5, PK08282.1_2,
PK03316.1, PK14203.1_2, PK29759.1, PK24394.1, PK17825.1, PK08108.2_4, PK04314.2_4, PK07866.1_6, PK15444.1, PK15059.2_2, PK06443.1, PK12188.1_2, PK27727.1_4, PK26886.1, PK27146.1, PK15644.1_2, PK09075.3, PK03024.3, PK29214.1_5, PK05053.1, PK10935.4_2, PK08411.1, PK07237.1, PK03357.4, PK08691.1_39,
PK02677.2_129, PK12188.1_5, PK06807.1, PK03885.2_2, PK05530.1, PK20923.1_5, PK18158.1, PK01487.1_20, PK24488.1, PK07086.1_5, PK27175.1, PK24951.1_2, PK17970.1_2, PK14641.2, PK05094.4_4, PK01751.1, PK08802.1_2, PK21061.1_2, PK26507.1, PK03944.3_2, PK19173.3_32, PK12475.1_2, PK00136.1_4, PK06681.1_2, PK13491.1,
PK05122.2_2, PK29009.1_2, PK12048.2_5, PK09789.1, PK03582.1_3, PK15965.2, PK19173.3_29, PK27123.1, PK27677.1, PK17574.1, PK13351.1, PK16936.1, PK23872.1_2, PK25450.1, PK00256.2, PK27525.1, PK06736.3, PK12188.1_14, PK20376.2, PK16564.1_2, PK09457.1_3, PK23363.2_2, PK07522.2_3, PK08282.2, PK14151.1,
PK24051.2, PK27070.1_59, PK27737.1_2, PK12876.1, PK05314.1, PK01023.14_53, PK24107.1_3, PK22107.1, PK02042.3_2, PK07982.1, PK17530.1_2, PK03404.2, PK16506.1, PK09375.1_3, PK11018.3_13, PK16250.3_14, PK11059.1, PK11297.1_2, PK15418.1, PK16515.1, PK04314.1_4, PK08492.1, PK04424.2_2, PK02987.2_73, PK19588.1,
PK04411.1_2, PK23747.1, PK18747.1, PK27644.1
